Organism: Devosia riboflavina. Proteins placed by automatic annotation (unreviewed entries).

Sub-pathway: L-glutamate from L-proline
Step 2 of 2: L-glutamate gamma-semialdehyde dehydrogenase (EC 1.2.1.88); proline dehydrogenase (EC 1.5.5.2). Genes: JP75_08590 (A0A087M3X3)
  L-glutamate 5-semialdehyde + NAD(+) + H2O = L-glutamate + NADH + 2 H(+) [RHEA:30235]
  L-proline + a quinone = (S)-1-pyrroline-5-carboxylate + a quinol + H(+) [RHEA:23784]

Pathway: L-proline degradation into L-glutamate (amino-acid degradation) in Devosia riboflavina.
